L-tryptophan biosynthesis in Photobacterium halotolerans

Class: Amino-acid biosynthesis. Proteins placed by automatic annotation (unreviewed entries).

Sub-pathway: L-tryptophan from chorismate
Step 1 of 5: anthranilate synthase (EC 4.1.3.27). Genes: KY46_05630 (A0A0F5VEV9)
  chorismate + L-glutamine = anthranilate + pyruvate + L-glutamate + H(+) [RHEA:21732]
Step 2 of 5: anthranilate phosphoribosyltransferase (EC 2.4.2.18). Genes: trpD (KY46_05620, A0A0F5VEL2)
  N-(5-phospho-beta-D-ribosyl)anthranilate + diphosphate = 5-phospho-alpha-D-ribose 1-diphosphate + anthranilate [RHEA:11768]
Step 4 of 5: indole-3-glycerol-phosphate synthase (EC 4.1.1.48); phosphoribosylanthranilate isomerase (EC 5.3.1.24). Genes: trpF (KY46_05615, A0A0F5VGJ2)
  1-(2-carboxyphenylamino)-1-deoxy-D-ribulose 5-phosphate + H(+) = (1S,2R)-1-C-(indol-3-yl)glycerol 3-phosphate + CO2 + H2O [RHEA:23476]
  N-(5-phospho-beta-D-ribosyl)anthranilate = 1-(2-carboxyphenylamino)-1-deoxy-D-ribulose 5-phosphate [RHEA:21540]
Step 5 of 5: tryptophan synthase (EC 4.2.1.20). Genes: trpB (KY46_05610, A0A0F5VEQ0), trpA (KY46_05605, A0A0F5VEV5)
  (1S,2R)-1-C-(indol-3-yl)glycerol 3-phosphate + L-serine = D-glyceraldehyde 3-phosphate + L-tryptophan + H2O [RHEA:10532]
